Organism: Oceanivirga miroungae. Proteins placed by automatic annotation (unreviewed entries).

Sub-pathway: D-alanine from L-alanine
Step 1 of 1: alanine racemase (EC 5.1.1.1). Genes: OMES3154_00354 (A0A6I8MA66)
  L-alanine = D-alanine [RHEA:20249]

Pathway: D-alanine biosynthesis (amino-acid biosynthesis) in Oceanivirga miroungae.
